Complex: Predicted complex FANCE-SLC45A3
Organism: Homo sapiens
Complex Portal accession: CPX-23763

Components:
SLC45A3 (Solute carrier family 45 member 3, UniProt Q96JT2)
FANCE (Fanconi anemia group E protein, UniProt Q9HB96)

hu.MAP: huMAP3_00363.1
Evidence: machine learning method evidence used in automatic assertion (ECO:0008004)